Protein biosynthesis > ribosome biogenesis > large ribosomal subunit (LSU) > LSU processome > pre-60S ribosomal subunit nuclear assembly > ARPF2-ARRS1 assembly complex > component ARRS1
Zea mays, MapMan bin assignment (MapMan store resource 537)

Identifier: 17.1.2.2.1.11.2
Parent bin: Protein biosynthesis > ribosome biogenesis > large ribosomal subunit (LSU) > LSU processome > pre-60S ribosomal subunit nuclear assembly > ARPF2-ARRS1 assembly complex

Genes assigned to this bin (2):
- LOC100192946 (uncharacterized LOC100192946)
- LOC103634879 (ribosome biogenesis regulatory protein homolog)
